MapMan bin: RNA biosynthesis > RNA polymerase II-dependent transcription > transcription co-activation > MEDIATOR complex > tail module > component MED16
Species: Trifolium pratense
Database: MapMan bin assignment (PLAZA 5.0)
Identifier: 15.3.4.4.3.6
Parent bin: RNA biosynthesis > RNA polymerase II-dependent transcription > transcription co-activation > MEDIATOR complex > tail module

Genes assigned to this bin (3):
- TPR.G12099
- TPR.G36850
- TPR.G12094
